NAD(+) biosynthesis in Paraburkholderia graminis C4D1M

Class: Cofactor biosynthesis. Proteins placed by automatic annotation (unreviewed entries).

Sub-pathway: iminoaspartate from L-aspartate (dehydrogenase route)
Step 1 of 1: aspartate dehydrogenase (EC 1.4.1.21). Genes: nadX (BgramDRAFT_0812, B1FUU3)
  L-aspartate + NADP(+) + H2O = oxaloacetate + NH4(+) + NADPH + H(+) [RHEA:11784]
  L-aspartate + NAD(+) + H2O = oxaloacetate + NH4(+) + NADH + H(+) [RHEA:11788]

Sub-pathway: iminoaspartate from L-aspartate (oxidase route)
Step 1 of 1: L-aspartate oxidase (EC 1.4.3.16). Genes: BgramDRAFT_3547 (B1G2G0)
  L-aspartate + O2 = iminosuccinate + H2O2 [RHEA:25876]

Sub-pathway: nicotinate D-ribonucleotide from nicotinate
Step 1 of 1: nicotinate phosphoribosyltransferase (EC 6.3.4.21). Genes: pncB (BgramDRAFT_6297, B1GAB0)
  5-phospho-alpha-D-ribose 1-diphosphate + nicotinate + ATP + H2O = nicotinate beta-D-ribonucleotide + ADP + phosphate + diphosphate [RHEA:36163]

Sub-pathway: quinolinate from L-kynurenine
Step 2 of 3: kynureninase (EC 3.7.1.3). Genes: kynU (BgramDRAFT_3460, B1G252)
  L-kynurenine + H2O = anthranilate + L-alanine + H(+) [RHEA:16813]
  3-hydroxy-L-kynurenine + H2O = 3-hydroxyanthranilate + L-alanine + H(+) [RHEA:25143]

Sub-pathway: quinolinate from iminoaspartate
Step 1 of 1: quinolinate synthase (EC 2.5.1.72). Genes: nadA (BgramDRAFT_3545, B1G2F8)
  iminosuccinate + dihydroxyacetone phosphate = quinolinate + phosphate + 2 H2O + H(+) [RHEA:25888]

Sub-pathway: nicotinate D-ribonucleotide from quinolinate
Step 1 of 1: nicotinate-nucleotide diphosphorylase (carboxylating) (EC 2.4.2.19). Genes: BgramDRAFT_3546 (B1G2F9)
  nicotinate beta-D-ribonucleotide + CO2 + diphosphate = quinolinate + 5-phospho-alpha-D-ribose 1-diphosphate + 2 H(+) [RHEA:12733]

Sub-pathway: deamido-NAD(+) from nicotinate D-ribonucleotide
Step 1 of 1: nicotinate-nucleotide adenylyltransferase (EC 2.7.7.18). Genes: BgramDRAFT_1694 (B1FX28)
  nicotinate beta-D-ribonucleotide + ATP + H(+) = deamido-NAD(+) + diphosphate [RHEA:22860]

Sub-pathway: NAD(+) from deamido-NAD(+) (L-Gln route)
Step 1 of 1: NAD(+) synthase (glutamine-hydrolyzing) (EC 6.3.5.1). Genes: nadE (BgramDRAFT_1885, B1FY34), nadE (BgramDRAFT_2800, B1G096)
  deamido-NAD(+) + L-glutamine + ATP + H2O = L-glutamate + AMP + diphosphate + NAD(+) + H(+) [RHEA:24384]

Sub-pathway: NAD(+) from deamido-NAD(+) (ammonia route)
Step 1 of 1: NAD(+) synthase (EC 6.3.1.5). Genes: nadE (BgramDRAFT_5511, B1G816)
  deamido-NAD(+) + NH4(+) + ATP = AMP + diphosphate + NAD(+) + H(+) [RHEA:21188]
